Organism: Prochlorococcus marinus str. NATL2A. Proteins placed by automatic annotation (unreviewed entries).

Sub-pathway: L-valine from pyruvate
Step 1 of 4: acetolactate synthase (EC 2.2.1.6). Genes: PMN2A_1858 (Q46GQ0), PMN2A_0764 (Q46JS3)
  2 pyruvate + H(+) = (2S)-2-acetolactate + CO2 [RHEA:25249]
Step 4 of 4: branched-chain-amino-acid transaminase (EC 2.6.1.42). Genes: ilvE (PMN2A_0332, Q46L04)
  L-valine + 2-oxoglutarate = 3-methyl-2-oxobutanoate + L-glutamate [RHEA:24813]
  L-isoleucine + 2-oxoglutarate = (S)-3-methyl-2-oxopentanoate + L-glutamate [RHEA:24801]
  L-leucine + 2-oxoglutarate = 4-methyl-2-oxopentanoate + L-glutamate [RHEA:18321]

Pathway: L-valine biosynthesis (amino-acid biosynthesis) in Prochlorococcus marinus str. NATL2A.
